# Photosynthesis > photophosphorylation > chlororespiration > NADH dehydrogenase-like (NDH) complex

Organism: Avicennia marina
Source: MapMan bin assignment (PLAZA 5.0)

Photosynthesis > photophosphorylation > chlororespiration > NADH dehydrogenase-like (NDH) complex > subcomplex A (4):
MSTRG.1407 MSTRG.21273 MSTRG.23461 MSTRG.7617

Photosynthesis > photophosphorylation > chlororespiration > NADH dehydrogenase-like (NDH) complex > subcomplex B (5):
MSTRG.11041, MSTRG.9621, MSTRG.11181, MSTRG.4087, MSTRG.26065

Photosynthesis > photophosphorylation > chlororespiration > NADH dehydrogenase-like (NDH) complex > lumen subcomplex L (6):
MSTRG.2338, MSTRG.308, MSTRG.3797, MSTRG.477, MSTRG.6887, MSTRG.8025

Photosynthesis > photophosphorylation > chlororespiration > NADH dehydrogenase-like (NDH) complex > electron donor-binding subcomplex E (4):
MSTRG.11922, MSTRG.18184, MSTRG.18520, MSTRG.25983

Photosynthesis > photophosphorylation > chlororespiration > NADH dehydrogenase-like (NDH) complex > assembly and maintenance (13):
- MSTRG.12404
- MSTRG.12801
- MSTRG.16349
- MSTRG.16350
- MSTRG.17783
- MSTRG.18029
- MSTRG.18680
- MSTRG.19622
- MSTRG.19937
- MSTRG.2997
- MSTRG.7616
- MSTRG.7712
- MSTRG.8763

Identifier: 1.1.8.1
Parent bin: Photosynthesis > photophosphorylation > chlororespiration
Child terms with annotated genes: Photosynthesis > photophosphorylation > chlororespiration > NADH dehydrogenase-like (NDH) complex > subcomplex A (4); Photosynthesis > photophosphorylation > chlororespiration > NADH dehydrogenase-like (NDH) complex > subcomplex B (5); Photosynthesis > photophosphorylation > chlororespiration > NADH dehydrogenase-like (NDH) complex > lumen subcomplex L (6); Photosynthesis > photophosphorylation > chlororespiration > NADH dehydrogenase-like (NDH) complex > electron donor-binding subcomplex E (4); Photosynthesis > photophosphorylation > chlororespiration > NADH dehydrogenase-like (NDH) complex > assembly and maintenance (13)
